Organism: Raphanus sativus
Source: PlantRegMap
Method: promoter motif matches that lie in conserved elements or pass the FunTFBS conservation filter

Targets with a functional binding site (FunTFBS) (99):
Rsa1.0_00005.1_g00003.1, Rsa1.0_00006.1_g00039.1, Rsa1.0_00008.1_g00010.1, Rsa1.0_00014.1_g00020.1, Rsa1.0_00017.1_g00053.1, Rsa1.0_00017.1_g00120.1, Rsa1.0_00017.1_g00151.1, Rsa1.0_00018.1_g00034.1, Rsa1.0_00026.1_g00006.1, Rsa1.0_00037.1_g00049.1, Rsa1.0_00040.1_g00046.1, Rsa1.0_00041.1_g00015.1, Rsa1.0_00060.1_g00049.1, Rsa1.0_00078.1_g00020.1, Rsa1.0_00079.1_g00045.1, Rsa1.0_00087.1_g00114.1, Rsa1.0_00099.1_g00029.1, Rsa1.0_00104.1_g00026.1, Rsa1.0_00104.1_g00027.1, Rsa1.0_00111.1_g00051.1, Rsa1.0_00113.1_g00023.1, Rsa1.0_00116.1_g00004.1, Rsa1.0_00116.1_g00040.1, Rsa1.0_00124.1_g00019.1, Rsa1.0_00158.1_g00009.1,
Rsa1.0_00166.1_g00009.1, Rsa1.0_00186.1_g00021.1, Rsa1.0_00215.1_g00008.1, Rsa1.0_00224.1_g00011.1, Rsa1.0_00237.1_g00009.1, Rsa1.0_00252.1_g00011.1, Rsa1.0_00253.1_g00013.1, Rsa1.0_00280.1_g00011.1, Rsa1.0_00280.1_g00012.1, Rsa1.0_00297.1_g00002.1, Rsa1.0_00300.1_g00007.1, Rsa1.0_00305.1_g00025.1, Rsa1.0_00316.1_g00014.1, Rsa1.0_00336.1_g00036.1, Rsa1.0_00350.1_g00007.1, Rsa1.0_00362.1_g00011.1, Rsa1.0_00374.1_g00016.1, Rsa1.0_00376.1_g00007.1, Rsa1.0_00431.1_g00015.1, Rsa1.0_00459.1_g00005.1, Rsa1.0_00464.1_g00013.1, Rsa1.0_00575.1_g00007.1, Rsa1.0_00658.1_g00003.1, Rsa1.0_00671.1_g00005.1, Rsa1.0_00674.1_g00003.1,
Rsa1.0_00694.1_g00003.1, Rsa1.0_00698.1_g00007.1, Rsa1.0_00778.1_g00015.1, Rsa1.0_00829.1_g00017.1, Rsa1.0_00839.1_g00012.1, Rsa1.0_00951.1_g00018.1, Rsa1.0_01027.1_g00010.1, Rsa1.0_01078.1_g00006.1, Rsa1.0_01118.1_g00003.1, Rsa1.0_01124.1_g00007.1, Rsa1.0_01131.1_g00002.1, Rsa1.0_01220.1_g00015.1, Rsa1.0_01352.1_g00010.1, Rsa1.0_01363.1_g00002.1, Rsa1.0_01391.1_g00003.1, Rsa1.0_01423.1_g00003.1, Rsa1.0_01446.1_g00003.1, Rsa1.0_01537.1_g00012.1, Rsa1.0_01592.1_g00008.1, Rsa1.0_01743.1_g00001.1, Rsa1.0_01855.1_g00009.1, Rsa1.0_01877.1_g00005.1, Rsa1.0_01887.1_g00004.1, Rsa1.0_02434.1_g00005.1, Rsa1.0_02485.1_g00003.1,
Rsa1.0_02588.1_g00005.1, Rsa1.0_02588.1_g00006.1, Rsa1.0_02605.1_g00001.1, Rsa1.0_02609.1_g00002.1, Rsa1.0_02648.1_g00005.1, Rsa1.0_02832.1_g00002.1, Rsa1.0_02835.1_g00004.1, Rsa1.0_03321.1_g00002.1, Rsa1.0_03325.1_g00004.1, Rsa1.0_03463.1_g00005.1, Rsa1.0_03590.1_g00006.1, Rsa1.0_03852.1_g00002.1, Rsa1.0_04065.1_g00001.1, Rsa1.0_04381.1_g00001.1, Rsa1.0_04515.1_g00002.1, Rsa1.0_04574.1_g00002.1, Rsa1.0_05040.1_g00003.1, Rsa1.0_05082.1_g00003.1, Rsa1.0_05123.1_g00003.1, Rsa1.0_05707.1_g00001.1, Rsa1.0_06013.1_g00002.1, Rsa1.0_06841.1_g00001.1, Rsa1.0_06841.1_g00002.1, Rsa1.0_06885.1_g00001.1

Targets with a motif in a conserved element (289):
Rsa1.0_00001.1_g00008.1 Rsa1.0_00002.1_g00101.1 Rsa1.0_00004.1_g00024.1 Rsa1.0_00005.1_g00058.1 Rsa1.0_00006.1_g00004.1 Rsa1.0_00006.1_g00005.1 Rsa1.0_00006.1_g00045.1 Rsa1.0_00012.1_g00005.1 Rsa1.0_00015.1_g00080.1 Rsa1.0_00016.1_g00038.1 Rsa1.0_00016.1_g00050.1 Rsa1.0_00016.1_g00051.1 Rsa1.0_00016.1_g00078.1 Rsa1.0_00025.1_g00032.1 Rsa1.0_00027.1_g00041.1 Rsa1.0_00028.1_g00018.1 Rsa1.0_00034.1_g00038.1 Rsa1.0_00036.1_g00033.1 Rsa1.0_00036.1_g00034.1 Rsa1.0_00037.1_g00039.1 Rsa1.0_00041.1_g00001.1 Rsa1.0_00050.1_g00001.1 Rsa1.0_00051.1_g00007.1 Rsa1.0_00053.1_g00043.1 Rsa1.0_00054.1_g00014.1
Rsa1.0_00054.1_g00037.1 Rsa1.0_00055.1_g00004.1 Rsa1.0_00055.1_g00019.1 Rsa1.0_00055.1_g00056.1 Rsa1.0_00055.1_g00071.1 Rsa1.0_00056.1_g00004.1 Rsa1.0_00062.1_g00036.1 Rsa1.0_00064.1_g00026.1 Rsa1.0_00065.1_g00008.1 Rsa1.0_00065.1_g00039.1 Rsa1.0_00077.1_g00032.1 Rsa1.0_00087.1_g00063.1 Rsa1.0_00088.1_g00009.1 Rsa1.0_00088.1_g00028.1 Rsa1.0_00107.1_g00010.1 Rsa1.0_00107.1_g00030.1 Rsa1.0_00110.1_g00022.1 Rsa1.0_00118.1_g00021.1 Rsa1.0_00119.1_g00024.1 Rsa1.0_00130.1_g00023.1 Rsa1.0_00131.1_g00044.1 Rsa1.0_00142.1_g00004.1 Rsa1.0_00146.1_g00010.1 Rsa1.0_00150.1_g00002.1 Rsa1.0_00153.1_g00028.1
Rsa1.0_00163.1_g00015.1 Rsa1.0_00179.1_g00056.1 Rsa1.0_00188.1_g00016.1 Rsa1.0_00195.1_g00022.1 Rsa1.0_00202.1_g00001.1 Rsa1.0_00212.1_g00011.1 Rsa1.0_00215.1_g00027.1 Rsa1.0_00224.1_g00007.1 Rsa1.0_00224.1_g00045.1 Rsa1.0_00228.1_g00008.1 Rsa1.0_00252.1_g00018.1 Rsa1.0_00254.1_g00006.1 Rsa1.0_00262.1_g00023.1 Rsa1.0_00266.1_g00012.1 Rsa1.0_00269.1_g00007.1 Rsa1.0_00281.1_g00019.1 Rsa1.0_00284.1_g00004.1 Rsa1.0_00284.1_g00005.1 Rsa1.0_00284.1_g00029.1 Rsa1.0_00289.1_g00008.1 Rsa1.0_00302.1_g00006.1 Rsa1.0_00305.1_g00008.1 Rsa1.0_00307.1_g00009.1 Rsa1.0_00308.1_g00001.1 Rsa1.0_00322.1_g00015.1
Rsa1.0_00323.1_g00014.1 Rsa1.0_00323.1_g00021.1 Rsa1.0_00335.1_g00018.1 Rsa1.0_00335.1_g00020.1 Rsa1.0_00339.1_g00025.1 Rsa1.0_00343.1_g00002.1 Rsa1.0_00344.1_g00009.1 Rsa1.0_00348.1_g00003.1 Rsa1.0_00369.1_g00025.1 Rsa1.0_00371.1_g00003.1 Rsa1.0_00381.1_g00011.1 Rsa1.0_00382.1_g00022.1 Rsa1.0_00386.1_g00015.1 Rsa1.0_00393.1_g00006.1 Rsa1.0_00417.1_g00013.1 Rsa1.0_00417.1_g00017.1 Rsa1.0_00420.1_g00010.1 Rsa1.0_00425.1_g00015.1 Rsa1.0_00449.1_g00015.1 Rsa1.0_00457.1_g00026.1 Rsa1.0_00457.1_g00030.1 Rsa1.0_00457.1_g00031.1 Rsa1.0_00460.1_g00004.1 Rsa1.0_00467.1_g00010.1 Rsa1.0_00476.1_g00028.1
Rsa1.0_00481.1_g00003.1 Rsa1.0_00483.1_g00003.1 Rsa1.0_00484.1_g00014.1 Rsa1.0_00486.1_g00002.1 Rsa1.0_00490.1_g00007.1 Rsa1.0_00494.1_g00009.1 Rsa1.0_00503.1_g00016.1 Rsa1.0_00517.1_g00017.1 Rsa1.0_00523.1_g00013.1 Rsa1.0_00526.1_g00008.1 Rsa1.0_00529.1_g00009.1 Rsa1.0_00539.1_g00010.1 Rsa1.0_00541.1_g00014.1 Rsa1.0_00542.1_g00005.1 Rsa1.0_00578.1_g00004.1 Rsa1.0_00596.1_g00001.1 Rsa1.0_00601.1_g00010.1 Rsa1.0_00603.1_g00009.1 Rsa1.0_00618.1_g00007.1 Rsa1.0_00636.1_g00004.1 Rsa1.0_00653.1_g00004.1 Rsa1.0_00653.1_g00005.1 Rsa1.0_00656.1_g00005.1 Rsa1.0_00657.1_g00020.1 Rsa1.0_00660.1_g00002.1
Rsa1.0_00666.1_g00008.1 Rsa1.0_00670.1_g00005.1 Rsa1.0_00687.1_g00009.1 Rsa1.0_00736.1_g00015.1 Rsa1.0_00737.1_g00005.1 Rsa1.0_00741.1_g00008.1 Rsa1.0_00747.1_g00002.1 Rsa1.0_00762.1_g00007.1 Rsa1.0_00773.1_g00015.1 Rsa1.0_00788.1_g00004.1 Rsa1.0_00807.1_g00011.1 Rsa1.0_00812.1_g00006.1 Rsa1.0_00812.1_g00007.1 Rsa1.0_00831.1_g00013.1 Rsa1.0_00833.1_g00005.1 Rsa1.0_00845.1_g00008.1 Rsa1.0_00853.1_g00008.1 Rsa1.0_00859.1_g00001.1 Rsa1.0_00862.1_g00010.1 Rsa1.0_00864.1_g00010.1 Rsa1.0_00893.1_g00007.1 Rsa1.0_00899.1_g00007.1 Rsa1.0_00913.1_g00003.1 Rsa1.0_00913.1_g00005.1 Rsa1.0_00944.1_g00003.1
Rsa1.0_00944.1_g00004.1 Rsa1.0_01022.1_g00009.1 Rsa1.0_01028.1_g00009.1 Rsa1.0_01029.1_g00026.1 Rsa1.0_01034.1_g00008.1 Rsa1.0_01052.1_g00005.1 Rsa1.0_01073.1_g00003.1 Rsa1.0_01088.1_g00007.1 Rsa1.0_01094.1_g00001.1 Rsa1.0_01126.1_g00012.1 Rsa1.0_01137.1_g00004.1 Rsa1.0_01138.1_g00004.1 Rsa1.0_01149.1_g00004.1 Rsa1.0_01172.1_g00004.1 Rsa1.0_01172.1_g00008.1 Rsa1.0_01179.1_g00005.1 Rsa1.0_01185.1_g00006.1 Rsa1.0_01198.1_g00003.1 Rsa1.0_01222.1_g00006.1 Rsa1.0_01230.1_g00010.1 Rsa1.0_01236.1_g00002.1 Rsa1.0_01237.1_g00001.1 Rsa1.0_01282.1_g00010.1 Rsa1.0_01326.1_g00007.1 Rsa1.0_01363.1_g00001.1
Rsa1.0_01377.1_g00001.1 Rsa1.0_01414.1_g00006.1 Rsa1.0_01473.1_g00007.1 Rsa1.0_01544.1_g00001.1 Rsa1.0_01545.1_g00009.1 Rsa1.0_01552.1_g00004.1 Rsa1.0_01553.1_g00011.1 Rsa1.0_01572.1_g00001.1 Rsa1.0_01602.1_g00011.1 Rsa1.0_01642.1_g00004.1 Rsa1.0_01667.1_g00009.1 Rsa1.0_01690.1_g00006.1 Rsa1.0_01853.1_g00006.1 Rsa1.0_01859.1_g00002.1 Rsa1.0_01873.1_g00001.1 Rsa1.0_01877.1_g00004.1 Rsa1.0_01883.1_g00002.1 Rsa1.0_01884.1_g00007.1 Rsa1.0_01894.1_g00003.1 Rsa1.0_01896.1_g00012.1 Rsa1.0_01929.1_g00004.1 Rsa1.0_01955.1_g00003.1 Rsa1.0_01955.1_g00009.1 Rsa1.0_01958.1_g00015.1 Rsa1.0_01964.1_g00004.1
Rsa1.0_02064.1_g00005.1 Rsa1.0_02064.1_g00006.1 Rsa1.0_02071.1_g00004.1 Rsa1.0_02089.1_g00009.1 Rsa1.0_02107.1_g00008.1 Rsa1.0_02128.1_g00004.1 Rsa1.0_02129.1_g00001.1 Rsa1.0_02174.1_g00005.1 Rsa1.0_02221.1_g00001.1 Rsa1.0_02221.1_g00005.1 Rsa1.0_02225.1_g00004.1 Rsa1.0_02254.1_g00005.1 Rsa1.0_02295.1_g00008.1 Rsa1.0_02302.1_g00004.1 Rsa1.0_02349.1_g00005.1 Rsa1.0_02432.1_g00003.1 Rsa1.0_02449.1_g00006.1 Rsa1.0_02463.1_g00003.1 Rsa1.0_02496.1_g00006.1 Rsa1.0_02525.1_g00002.1 Rsa1.0_02637.1_g00006.1 Rsa1.0_02652.1_g00003.1 Rsa1.0_02692.1_g00004.1 Rsa1.0_02698.1_g00001.1 Rsa1.0_02779.1_g00001.1
Rsa1.0_02794.1_g00004.1 Rsa1.0_02884.1_g00002.1 Rsa1.0_02914.1_g00001.1 Rsa1.0_02931.1_g00008.1 Rsa1.0_02937.1_g00001.1 Rsa1.0_02945.1_g00003.1 Rsa1.0_02946.1_g00002.1 Rsa1.0_02946.1_g00003.1 Rsa1.0_02956.1_g00001.1 Rsa1.0_03037.1_g00009.1 Rsa1.0_03050.1_g00003.1 Rsa1.0_03306.1_g00004.1 Rsa1.0_03325.1_g00001.1 Rsa1.0_03327.1_g00005.1 Rsa1.0_03348.1_g00003.1 Rsa1.0_03406.1_g00005.1 Rsa1.0_03407.1_g00001.1 Rsa1.0_03439.1_g00006.1 Rsa1.0_03469.1_g00003.1 Rsa1.0_03605.1_g00001.1 Rsa1.0_03623.1_g00005.1 Rsa1.0_03646.1_g00005.1 Rsa1.0_03649.1_g00003.1 Rsa1.0_03660.1_g00004.1 Rsa1.0_03821.1_g00002.1
Rsa1.0_03843.1_g00005.1 Rsa1.0_03849.1_g00006.1 Rsa1.0_03944.1_g00003.1 Rsa1.0_03964.1_g00004.1 Rsa1.0_03974.1_g00001.1 Rsa1.0_03979.1_g00001.1 Rsa1.0_03981.1_g00001.1 Rsa1.0_04207.1_g00002.1 Rsa1.0_04281.1_g00003.1 Rsa1.0_04339.1_g00001.1 Rsa1.0_04339.1_g00002.1 Rsa1.0_04542.1_g00003.1 Rsa1.0_04651.1_g00002.1 Rsa1.0_04682.1_g00004.1 Rsa1.0_04731.1_g00003.1 Rsa1.0_04778.1_g00002.1 Rsa1.0_04839.1_g00001.1 Rsa1.0_04850.1_g00003.1 Rsa1.0_04938.1_g00001.1 Rsa1.0_04940.1_g00004.1 Rsa1.0_04969.1_g00002.1 Rsa1.0_04984.1_g00004.1 Rsa1.0_05041.1_g00002.1 Rsa1.0_05134.1_g00005.1 Rsa1.0_05181.1_g00001.1
Rsa1.0_05233.1_g00003.1 Rsa1.0_05389.1_g00001.1 Rsa1.0_05492.1_g00001.1 Rsa1.0_05586.1_g00002.1 Rsa1.0_05596.1_g00004.1 Rsa1.0_05596.1_g00005.1 Rsa1.0_05662.1_g00003.1 Rsa1.0_05688.1_g00001.1 Rsa1.0_05700.1_g00002.1 Rsa1.0_05909.1_g00002.1 Rsa1.0_06049.1_g00001.1 Rsa1.0_06136.1_g00002.1 Rsa1.0_06160.1_g00001.1 Rsa1.0_06652.1_g00001.1

Regulon: Rsa1.0_00176.1_g00014.1 targets
